Protoheme biosynthesis in Allobosea vaviloviae

Class: Porphyrin-containing compound metabolism. Proteins placed by automatic annotation (unreviewed entries).

Sub-pathway: protoheme from protoporphyrin-IX
Step 1 of 1: protoporphyrin ferrochelatase (EC 4.98.1.1); coproporphyrin ferrochelatase (EC 4.99.1.9). Genes: hemH (AE618_10560, A0A0N0MBL3), hemH (BHK69_01605, A0A1D7TW78)
  heme b + 2 H(+) = protoporphyrin IX + Fe(2+) [RHEA:22584]
  Fe-coproporphyrin III + 2 H(+) = coproporphyrin III + Fe(2+) [RHEA:49572]
